Fatty acid beta-oxidation in Ottowia oryzae

Class: Lipid metabolism. Proteins placed by automatic annotation (unreviewed entries).

Member: 3-hydroxyacyl-CoA dehydrogenase (EC 1.1.1.35). Genes: C6570_01005 (A0A2S0MB20), C6570_11835 (A0A2S0MGK4), C6570_00690 (A0A2S0MJ45)
  a (3S)-3-hydroxyacyl-CoA + NAD(+) = a 3-oxoacyl-CoA + NADH + H(+) [RHEA:22432]
Other members. Genes: C6570_08335 (A0A2S0MEH9)
